NAD(+) biosynthesis in Senna tora

Class: Cofactor biosynthesis. Proteins placed by automatic annotation (unreviewed entries).

Sub-pathway: iminoaspartate from L-aspartate (oxidase route)
Step 1 of 1: L-aspartate oxidase (EC 1.4.3.16). Genes: G2W53_025040 (A0A834TD37)
  L-aspartate + O2 = iminosuccinate + H2O2 [RHEA:25876]

Sub-pathway: nicotinate D-ribonucleotide from nicotinate
Step 1 of 1: nicotinate phosphoribosyltransferase (EC 6.3.4.21). Genes: G2W53_019881 (A0A834TWV6), G2W53_036583 (A0A834W4Y7)
  5-phospho-alpha-D-ribose 1-diphosphate + nicotinate + ATP + H2O = nicotinate beta-D-ribonucleotide + ADP + phosphate + diphosphate [RHEA:36163]

Sub-pathway: quinolinate from iminoaspartate
Step 1 of 1: quinolinate synthase (EC 2.5.1.72). Genes: G2W53_006753 (A0A835CCT9)
  iminosuccinate + dihydroxyacetone phosphate = quinolinate + phosphate + 2 H2O + H(+) [RHEA:25888]

Sub-pathway: nicotinate D-ribonucleotide from quinolinate
Step 1 of 1: nicotinate-nucleotide diphosphorylase (carboxylating) (EC 2.4.2.19). Genes: G2W53_018853 (A0A834WRR6)
  nicotinate beta-D-ribonucleotide + CO2 + diphosphate = quinolinate + 5-phospho-alpha-D-ribose 1-diphosphate + 2 H(+) [RHEA:12733]

Sub-pathway: deamido-NAD(+) from nicotinate D-ribonucleotide
Step 1 of 1: nicotinate-nucleotide adenylyltransferase (EC 2.7.7.18); nicotinamide-nucleotide adenylyltransferase (EC 2.7.7.1). Genes: G2W53_029948 (A0A834T5D3)
  nicotinate beta-D-ribonucleotide + ATP + H(+) = deamido-NAD(+) + diphosphate [RHEA:22860]
  beta-nicotinamide D-ribonucleotide + ATP + H(+) = diphosphate + NAD(+) [RHEA:21360]

Sub-pathway: NAD(+) from deamido-NAD(+) (L-Gln route)
Step 1 of 1: NAD(+) synthase (glutamine-hydrolyzing) (EC 6.3.5.1). Genes: G2W53_019272 (A0A834WP33)
  deamido-NAD(+) + L-glutamine + ATP + H2O = L-glutamate + AMP + diphosphate + NAD(+) + H(+) [RHEA:24384]
